EMBL GEMs Granulicella tundricola MP5ACTX9: Exchange and demand reactions
Organism: Granulicella tundricola MP5ACTX9
169 reactions.

Boundary reactions, extracellular space, both ways: D-Glucose; H2O; H+; 2-Phosphoglycolate; D-Glycerate 2-phosphate; L-Leucine; 3 Hydroxyphenylacetic acid; L-alanine-D-glutamate-meso-2,6-diaminoheptanedioate; 3-Phospho-D-glycerate; 4-Hydroxybenzoate; 4-Hydroxy-L-threonine; Chloride; L-alanine-D-glutamate-meso-2,6-diaminoheptanedioate-D-alanine; Dextrin; L-Arabinose; Alpha-L-Arabinan (3 subunits); L Arabinitol; 4-Aminobutanoate; Acetoacetate; Acetaldehyde; Acetate; Choline; Cis-Aconitate; Phosphate; Ammonium; Adenine; 2-Oxoglutarate; L-Malate; L-Asparagine; D-Alanine; Glycine; L-Serine; L-Arginine; Cys-Gly; Maltose; Amylose (n=300 repeat units, alpha-1,4-glc); N-Acetyl-D-glucosamine(anhydrous)N-Acetylmuramic acid; D Arabinose; Fe3+; L-Lysine; Ornithine; L-Aspartate; L-Phenylalanine; Potassium; L-Proline; Beta-Alanine; Cellobiose; Methanol; Butyrate (n-C4:0); Benzaldehyde; Benzoate; Calcium; Choline sulfate; Citrate; Magnesium; Mn2+; Co2+; Zinc; Succinate; Formate; Oxalate; CO2; Cu2+; Cu+; O2; L-Glutamate; Cytidine; Diacetyl; Deoxycytidine; 2-Dehydro-3-deoxy-D-gluconate; Deoxyribose; D-Serine; 1-deoxy-D-xylulose; D-Galacturonate; Ethanol; H2; Fe2+; Enterochelin; Fe-enterobactin; Formamide; D-Fructose; L-Fucose; Fumarate; Sn-Glycero-3-phosphoethanolamine; D-Galactose; Reduced glutathione; D-Glucuronate; Beta-1,3/1,4-glucan (Barley, n=6, Glc beta1->3,4 Glc); Beta-1,3/1,4-glucan (Barley, n=4, Glc beta1->3,4 Glc); Glycerol 3-phosphate; D-Glyceraldehyde; Glycine betaine; Glycogen (n=1500 repeat units) (glc alpha 1,4/6 glc); Glycerol; 4-Amino-4-deoxy-L-arabinose modified core oligosaccharide lipid A (G. metallireducens, variant 1); 4-Amino-4-deoxy-L-arabinose modified core oligosaccharide lipid A (G. metallireducens, variant 2); Oxidized glutathione; Hydrogen peroxide; Guanine; Hydrogen sulfide; L-Histidine; 4-Hydroxyphenylacetate; Hypoxanthine; Hexanoate (n-C6:0); Taurine; Isobutyrate; Isocitrate; L-Isoleucine; Indole; Myo-Inositol; KDO(2)-lipid IV(A); Alpha L Arabinan; Lactose; KDO(2)-lipid (A); L-Lactate; Laminaribiose; Laminarin (n=30 repeat units, beta -1,3 glc); L-Lyxose; D-Malate; Maltoheptaose; Mannotetraose; Melibiose; Molybdate; Undecaprenyl diphosphate; NMN; Nitrite; Nitrate; Uridine; Oxaloacetate; Undecaprenyl diphosphate galactose-rhamnose-mannose-abequose-acetyl; Orotate; Phenylacetic acid; Propionate (n-C3:0); Putrescine; Pyruvate; Sulfate; L-Tryptophan; L-Tyrosine; L-Valine; Raffinose; Ribitol; Spermidine; Urea; L-Rhamnose; D-Sorbitol; Shikimate; Sulfur; Sucrose; D-Tagatose; L-tartrate.

Boundary reactions, extracellular space, both ways: Tetrathionate; Thymidine; Toluene; Trehalose; Thiosulfate; Undecaprenyl phosphate; Xanthine; Xylan (12 backbone units, 3 glcur side chain); Xylan (4 backbone units, 1 glcur side chain); Xylan (8 backbone units, 2 glcur side chain); Xylotriose; D-Xylose; Xylobiose.

Boundary reactions, cytosol, leaves the system: P-Cresol; 4-Hydroxy-benzyl alcohol; 5'-deoxyribose; Bis-molybdopterin guanine dinucleotide; Heme O; Siroheme.